One subsystem of AGORA2 Prevotella denticola CRIS 18C A, a genome-scale metabolic model of Prevotella denticola CRIS 18C A, version 2.01: 9 reactions and 3 genes.
Reactions are grouped by the subsystem they have in other AGORA2 strains.

1. (2S)-alpha-Leucine 2,3-aminomutase
   L-leucine <=> (3R)-beta-Leucine  (cytoplasm)
   Genes: HMPREF9303_RS02310

2. Isoleucine Transaminase, EC 2.6.1.42
   2-Oxoglutarate + L-isoleucine <=> 3-methyl-2-oxopentanoate + L-glutamate  (cytoplasm)
   Genes: 944557.3.2112_18.peg
   Rhea 24804; KEGG R02199; MetaNetX MNXR96228

3. 2-oxoisovalerate dehydrogenase (acylating; 3-methyl-2-oxopentanoate), EC 1.2.1.25
   3-methyl-2-oxopentanoate + CoA + NAD+ => 2-methylbutanoyl-CoA(4-) + CO2 + NADH  (cytoplasm)
   MetaNetX MNXR79602

4. Leucine Transaminase, EC 2.6.1.42, 2.6.1.6, 2.6.1.67
   2-Oxoglutarate + L-leucine <=> 4-methyl-2-oxopentanoate + L-glutamate  (cytoplasm)
   Genes: 944557.3.2112_18.peg
   Rhea 18324; KEGG R01090; MetaNetX MNXR96229

5. 2-oxoisovalerate dehydrogenase (acylating; 4-methyl-2-oxopentaoate), EC 1.2.1.25
   4-methyl-2-oxopentanoate + CoA + NAD+ <=> CO2 + Isovaleryl-CoA + NADH  (cytoplasm)
   MetaNetX MNXR3955

6. Valine Transaminase, EC 2.6.1.42, 2.6.1.6
   2-Oxoglutarate + L-valine <=> 3-methyl-2-oxobutanoate + L-glutamate  (cytoplasm)
   Genes: 944557.3.2112_18.peg
   KEGG R01214; MetaNetX MNXR96230

7. Leucine oxidation by gut bacteria
   2 H2O + 3 L-leucine => CO2 + 2 Isocaproate + Isovalerate, 3-Methylbutanoate + 3 Ammonium  (cytoplasm)

8. Methylmalonyl Coenzyme A Decarboxylase, EC 4.1.1.9
   H+ + (S)-methylmalonyl-CoA(5-) => CO2 + Propanoyl-CoA  (cytoplasm)
   Genes: HMPREF9303_RS06720
   MetaNetX MNXR74464

9. Valine oxidation by gut bacteria
   4 H2O + 5 L-valine => CO2 + H+ + 6 Isobutyrate, 2-Methylpropanoate + 5 Ammonium  (cytoplasm)

Subsystem: Valine, leucine, and isoleucine metabolism